Organism: Halovivax ruber XH-70. Proteins placed by automatic annotation (unreviewed entries).

Sub-pathway: L-valine from pyruvate
Step 1 of 4: acetolactate synthase (EC 2.2.1.6). Genes: Halru_2609 (U3GK64)
  2 pyruvate + H(+) = (2S)-2-acetolactate + CO2 [RHEA:25249]
Step 2 of 4: ketol-acid reductoisomerase (NADP(+)) (EC 1.1.1.86); ketol-acid reductoisomerase [NAD(P)(+)] (EC 1.1.1.383); ketol-acid reductoisomerase (NAD(+)) (EC 1.1.1.382). Genes: ilvC (Halru_2611, L0IC89)
  (2R)-2,3-dihydroxy-3-methylbutanoate + NADP(+) = (2S)-2-acetolactate + NADPH + H(+) [RHEA:22068]
  (2R,3R)-2,3-dihydroxy-3-methylpentanoate + NADP(+) = (S)-2-ethyl-2-hydroxy-3-oxobutanoate + NADPH + H(+) [RHEA:13493]
  (2R)-2,3-dihydroxy-3-methylbutanoate + NAD(+) = (2S)-2-acetolactate + NADH + H(+) [RHEA:30627]
Step 3 of 4: dihydroxy-acid dehydratase (EC 4.2.1.9). Genes: ilvD (Halru_2616, L0IC94)
  (2R)-2,3-dihydroxy-3-methylbutanoate = 3-methyl-2-oxobutanoate + H2O [RHEA:24809]
  (2R,3R)-2,3-dihydroxy-3-methylpentanoate = (S)-3-methyl-2-oxopentanoate + H2O [RHEA:27694]
Step 4 of 4: branched-chain-amino-acid transaminase (EC 2.6.1.42). Genes: ilvE (Halru_2252, L0IDE9)
  L-leucine + 2-oxoglutarate = 4-methyl-2-oxopentanoate + L-glutamate [RHEA:18321]
  L-valine + 2-oxoglutarate = 3-methyl-2-oxobutanoate + L-glutamate [RHEA:24813]
  L-isoleucine + 2-oxoglutarate = (S)-3-methyl-2-oxopentanoate + L-glutamate [RHEA:24801]

Not placed at a step:
Other members. Genes: Halru_2610 (L0IEJ0)

Pathway: L-valine biosynthesis (amino-acid biosynthesis) in Halovivax ruber XH-70.
